Acetyl-CoA biosynthesis in Eggerthia catenaformis OT 569 = DSM 20559

Class: Metabolic intermediate biosynthesis. Proteins placed by automatic annotation (unreviewed entries).

Sub-pathway: acetyl-CoA from acetate
Step 1 of 2: acetate kinase (EC 2.7.2.1). Genes: ackA (HMPREF9943_01567, M2PKR0)
  acetate + ATP = acetyl phosphate + ADP [RHEA:11352]
